MapMan bin: Protein homeostasis > ubiquitin-proteasome system > N-degron pathways > Arg/N-degron pathway > N-terminal modification
Species: Physcomitrium patens
Database: MapMan bin assignment (MapMan store resource 542)
Identifier: 19.2.1.2.1
Parent bin: Protein homeostasis > ubiquitin-proteasome system > N-degron pathways > Arg/N-degron pathway
Child terms with annotated genes: Protein homeostasis > ubiquitin-proteasome system > N-degron pathways > Arg/N-degron pathway > N-terminal modification > cysteine oxidase (PCO) (4); Protein homeostasis > ubiquitin-proteasome system > N-degron pathways > Arg/N-degron pathway > N-terminal modification > arginyl-tRNA-protein transferase (ATE) (1); Protein homeostasis > ubiquitin-proteasome system > N-degron pathways > Arg/N-degron pathway > N-terminal modification > Nt-glutamine amidase (NTAQ) (1)

Protein homeostasis > ubiquitin-proteasome system > N-degron pathways > Arg/N-degron pathway > N-terminal modification > cysteine oxidase (PCO) (4):
- pp3c6_9330v3.1
- pp3c27_300v3.1
- pp3c16_8663v3.1
- pp3c16_7770v3.1

Protein homeostasis > ubiquitin-proteasome system > N-degron pathways > Arg/N-degron pathway > N-terminal modification > arginyl-tRNA-protein transferase (ATE) (1):
pp3c3_24950v3.1

Protein homeostasis > ubiquitin-proteasome system > N-degron pathways > Arg/N-degron pathway > N-terminal modification > Nt-glutamine amidase (NTAQ) (1):
pp3c8_16370v3.1
